Path2Models BMID000000141965: Carbon fixation pathways in prokaryotes
Organism: Acidiphilium cryptum (strain JF-5)
32 reactions and 74 genes.
The model assigns no subsystems; reactions are grouped by the KEGG pathway of their KEGG reaction, so a group may be only a fragment of its pathway. Arrows are two-way because the pipeline did not curate directions.

reaction | equation | compartment | EC | gene rule | PMID
Succinate:CoA ligase (ADP-forming) | ADP + phosphate + succinyl-CoA(5-) ⇌ CoA + succinate(2-) + ATP | intracellular | 6.2.1.4, 6.2.1.5 | Acry_1624 or Acry_1625 | -
Succinate:(acceptor) oxidoreductase | H(+) + succinate(2-) + FAD ⇌ H(+) + FADH2 + fumarate(2-) | intracellular | 1.3.5.1, 1.3.99.1 | Acry_1879 or Acry_1880 or Acry_1881 or Acry_1882 | -
(S)-malate hydro-lyase (fumarate-forming) | H2O + fumarate(2-) ⇌ (S)-malate | intracellular | 4.2.1.2 | Acry_1337 or Acry_1440 or MetaCyc_GHET_1459_MONOMER | -
(S)-malate:NAD+ oxidoreductase | H(+) + NADH(2-) + oxaloacetate ⇌ NAD(+) + (S)-malate | intracellular | 1.1.1.299, 1.1.1.37, 1.1.1.38 | Acry_3063 or MetaCyc_GHET_1211_MONOMER or MetaCyc_GHET_3117_MONOMER | -
succinyl-CoA:malate CoA-transferase | succinyl-CoA(5-) + (S)-malate ⇌ (S)-malyl-CoA + succinate(2-) | intracellular | 2.8.3.- | Acry_1624 or Acry_1625 | -
(3S)-3-carboxy-3-hydroxypropanoyl-CoA glyoxylate-lyase (acetyl-CoA-forming) | acetyl-CoA(4-) + glyoxylate ⇌ (S)-malyl-CoA | intracellular | 4.1.3.24 | - | -
(S)-3-Hydroxybutanoyl-CoA:NAD+ oxidoreductase | H(+) + NADH(2-) + acetoacetyl-CoA(4-) ⇌ (S)-3-hydroxybutanoyl-CoA(4-) + NAD(+) | intracellular | 1.1.1.157, 1.1.1.211, 1.1.1.35 | Acry_0006 or Acry_0255 or Acry_0146 | -
(S)-3-Hydroxybutanoyl-CoA hydro-lyase | H2O + crotonoyl-CoA(4-) ⇌ (S)-3-hydroxybutanoyl-CoA(4-) | intracellular | 4.2.1.-, 4.2.1.116, 4.2.1.17, 4.2.1.55 | Acry_0624 or MetaCyc_GHET_375_MONOMER or MetaCyc_GHET_631_MONOMER or MetaCyc_GHET_680_MONOMER or MetaCyc_GHET_1469_MONOMER or MetaCyc_GHET_1536_MONOMER or MetaCyc_GHET_1741_MONOMER or MetaCyc_GHET_2802_MONOMER | -
5-methyltetrahydrofolate:NAD+ oxidoreductase | H(+) + NADH(2-) + (6R)-5,10-methylenetetrahydrofolate ⇌ 5-methyltetrahydrofolate(2-) + NAD(+) | intracellular | 1.5.1.20 | Acry_0219 or MetaCyc_GHET_222_MONOMER | -
isocitrate hydro-lyase (cis-aconitate-forming) | H2O + cis-aconitate(3-) ⇌ isocitrate(3-) | intracellular | 4.2.1.3 | Acry_0212 | -
Isocitrate:NADP+ oxidoreductase (decarboxylating) | CO(2) + 2-oxoglutarate + NADPH ⇌ NADP(+) + isocitrate(3-) | intracellular | 1.1.1.42 | Acry_0565 or Acry_2029 | -
3-hydroxypropionate:NADP+ oxidoreductase | H(+) + 3-oxopropanoate + NADPH ⇌ NADP(+) + 3-hydroxypropanoate | intracellular | 1.1.1.-, 1.1.1.298 | Acry_1774 | -
3-oxopropanoate:NADP+ oxidoreductase (CoA-malonylating) | H(+) + malonyl-CoA(5-) + NADPH ⇌ CoA + 3-oxopropanoate + NADP(+) | intracellular | 1.2.1.-, 1.2.1.18, 1.2.1.75 | Acry_1791 or Acry_3021 | -
5,10-methylenetetrahydrofolate:NADP+ oxidoreductase | (6R)-5,10-methylenetetrahydrofolate + NADP(+) ⇌ (6R)-5,10-methenyltetrahydrofolate + NADPH | intracellular | 1.5.1.5 | Acry_2656 or MetaCyc_GHET_2705_MONOMER | -
5,10-Methenyltetrahydrofolate 5-hydrolase (decyclizing) | H2O + (6R)-5,10-methenyltetrahydrofolate ⇌ H(+) + 10-formyltetrahydrofolate(2-) | intracellular | 3.5.4.9, 6.3.4.3 | Acry_2656 or MetaCyc_GHET_2817_MONOMER or MetaCyc_GHET_2705_MONOMER | -
Formate:tetrahydrofolate ligase (ADP-forming) | ATP + formate + (6S)-5,6,7,8-tetrahydrofolate ⇌ 10-formyltetrahydrofolate(2-) + ADP + phosphate | intracellular | 3.5.4.9, 6.3.4.3 | Acry_2767 or Acry_0027 or Acry_2538 or MetaCyc_GHET_2817_MONOMER | -
formate:NADP+ oxidoreductase | formate + NADP(+) ⇌ CO(2) + NADPH | intracellular | 1.2.1.2, 1.2.1.43 | Acry_0837 or Acry_0839 or Acry_0841 or MetaCyc_GHET_851_MONOMER | -
pyruvate:ferredoxin 2-oxidoreductase (CoA-acetylating) | H(+) + CO(2) + reduced ferredoxin + acetyl-CoA(4-) ⇌ CoA + oxidized ferredoxin + pyruvate | intracellular | 1.2.7.-, 1.2.7.1 | Acry_1621 or Acry_2013 or Acry_2065 or Acry_2819 or Acry_2820 or Acry_2821 or Acry_2823 | -
2-oxoglutarate:ferredoxin oxidoreductase (decarboxylating) | 2 H(+) + CO(2) + 2 reduced ferredoxin + succinyl-CoA(5-) ⇌ CoA + 2 oxidized ferredoxin + 2-oxoglutarate | intracellular | 1.2.7.3 | Acry_1621 or Acry_1622 or Acry_1623 or Acry_2823 | -
ATP:pyruvate,phosphate phosphotransferase | pyruvate + ATP + phosphate ⇌ H(+) + diphosphate(3-) + AMP + phosphoenolpyruvate | intracellular | 2.7.9.1 | Acry_2184 or MetaCyc_GHET_2222_MONOMER | -
phosphate:oxaloacetate carboxy-lyase (adding phosphate;phosphoenolpyruvate-forming) | H(+) + oxaloacetate + phosphate ⇌ CO(2) + H2O + phosphoenolpyruvate | intracellular | 4.1.1.31 | Acry_1886 | -
ATP:pyruvate,water phosphotransferase | H2O + pyruvate + ATP ⇌ 2 H(+) + AMP + phosphoenolpyruvate + phosphate | intracellular | 2.7.9.2 | Acry_0178 | -
Acetate:CoA ligase (AMP-forming) | diphosphate(3-) + AMP + acetyl-CoA(4-) ⇌ CoA + acetate + ATP | intracellular | 6.2.1.1 | Acry_0626 or Acry_2288 or MetaCyc_GHET_2326_MONOMER | -
ATP:acetate phosphotransferase | acetyl phosphate(2-) + ADP ⇌ acetate + ATP | intracellular | 2.7.2.1, 2.7.2.15 | Acry_3055 or MetaCyc_GHET_3109_MONOMER | -
Pyruvate:carbon-dioxide ligase (ADP-forming) | pyruvate + ATP + bicarbonate ⇌ H(+) + oxaloacetate + ADP + phosphate | intracellular | 6.4.1.1 | MetaCyc_GHET_2718_MONOMER | -
acetyl-CoA:oxaloacetate C-acetyltransferase [(pro-S)-carboxymethyl-forming, ADP-phosphorylating] | CoA + citrate + ATP ⇌ acetyl-CoA(4-) + oxaloacetate + ADP + phosphate | intracellular | 2.3.3.8, 4.1.3.6 | Acry_1731 or Acry_1689 | -
Acetyl-CoA:acetyl-CoA C-acetyltransferase | CoA + acetoacetyl-CoA(4-) ⇌ 2 acetyl-CoA(4-) | intracellular | 2.3.1.16, 2.3.1.9 | Acry_1257 or Acry_1576 or Acry_1847 or Acry_2256 or Acry_2397 | -
Acetyl-CoA:carbon-dioxide ligase (ADP-forming) | H(+) + malonyl-CoA(5-) + ADP + phosphate ⇌ acetyl-CoA(4-) + ATP + bicarbonate | intracellular | 6.4.1.2 | Acry_0845 or Acry_2189 or Acry_2378 or Acry_2379 | -
acetyl-CoA:phosphate acetyltransferase | CoA + acetyl phosphate(2-) ⇌ acetyl-CoA(4-) + phosphate | intracellular | 2.3.1.8 | MetaCyc_GHET_3085_MONOMER | -
citrate hydro-lyase (cis-aconitate-forming) | H2O + cis-aconitate(3-) ⇌ citrate | intracellular | 4.2.1.3, 4.2.1.4 | Acry_0212 or MetaCyc_GHET_215_MONOMER | -
3-Hydroxypropionyl-CoA hydro-lyase | H2O + acryloyl-CoA(4-) ⇌ 3-hydroxypropanoyl-CoA(4-) | intracellular | 4.2.1.116, 4.2.1.17 | Acry_0624 | -
(3S)-citramalyl-CoA hydro-lyase (mesaconyl-C4-CoA-forming) | (3S)-citramalyl-CoA(5-) ⇌ mesaconyl-C4-CoA + H2O | intracellular | - | Acry_2579 | -